Organism: Agarivorans albus MKT 106. Proteins placed by automatic annotation (unreviewed entries).

Sub-pathway: CTP from cytidine
Step 1 of 3: uridine/cytidine kinase (EC 2.7.1.48). Genes: udk (AALB_2111, R9PT95)
  uridine + ATP = UMP + ADP + H(+) [RHEA:16825]
  cytidine + ATP = CMP + ADP + H(+) [RHEA:24674]

Pathway: CTP biosynthesis via salvage pathway (pyrimidine metabolism) in Agarivorans albus MKT 106.
